Lysine metabolism in Idiomarina sediminum DSM 21906
Subsystem of EMBL GEMs Idiomarina sediminum DSM 21906, a genome-scale metabolic model of Idiomarina sediminum DSM 21906. It holds 6 reactions and 5 genes.
The model file names no subsystems; reactions are grouped by the subsystem or pathway that their identifiers have in BiGG, VMH, KEGG or MetaCyc, so a group may be only a fragment of its pathway.

1. Lysine oxygenase (LYSMO), EC 1.13.12.2
   L-Lysine + O2 => CO2 + H+ + H2O + 5-Aminopentanamide  (cytosol)

2. APENTAMAH, EC 3.5.1.30
   H2O + 5-Aminopentanamide => 5-Aminopentanoate + Ammonia  (cytosol)

3. 5-aminopentanoate:2-oxoglutarate aminotransferase (APTNAT), EC 2.6.1.48
   2-Oxoglutarate + 5-Aminopentanoate <=> L-Glutamate + 5-Oxopentanoate  (cytosol)

4. Glutarate-semialdehyde:NAD+ oxidoreductase (OXPTNDH), EC 1.2.1.20
   H2O + NAD+ + 5-Oxopentanoate => 2 H+ + NADH + Glutarate  (cytosol)
   Genes: WP_026860472.1 or WP_026861664.1 or WP_026861679.1

5. Glutaryl-CoA synthetase (GLCOAS), EC 6.2.1.6
   ATP + CoA + Glutarate => ADP + Phosphate + Glutaryl-CoA  (cytosol)
   Genes: WP_026860218.1

6. Glutaryl-CoA dehydrogenase (citosol) (GLUTCOADHc), EC 1.3.99.7
   FAD + H+ + Glutaryl-CoA => Crotonoyl-CoA + CO2 + FADH2  (cytosol)
   Genes: WP_026860504.1